A KEGG organism pathway
Organism: Sulfitobacter mediterraneus (Prokaryotes > Bacteria > Alphaproteobacteria > Sulfitobacter)
Projected from a reference pathway through KEGG orthologs, so not all of it need apply to this organism.

[Reactions]
  di-trans,poly-cis-Undecaprenyl diphosphate => di-trans,poly-cis-Undecaprenyl phosphate. di-trans,poly-cis-Undecaprenyl diphosphate + H2O <=> di-trans,poly-cis-Undecaprenyl phosphate + Orthophosphate (R05627, EC 3.6.1.27). Catalysed by undecaprenyl-diphosphatase: JNX03_12950.

This pathway is Teichoic acid biosynthesis - Sulfitobacter mediterraneus.
KEGG pathway smed00552
Class: Metabolism > Glycan biosynthesis and metabolism
